NAD biosynthesis in Miniphocaeibacter halophilus AMB 01

Genome GCF_016458825.1 (Tissierellia); 6 of 9 orthologous groups present.

- NadB, Aspartate oxidase (COG0029; EC 1.4.3.16): JFY71_RS01825 (WP_243661348.1, 426 aa)
- NadA, Quinolinate synthase (COG0379; EC 2.5.1.72): JFY71_RS01830 (WP_243661349.1, 299 aa)
- NadC, Nicotinate-nucleotide pyrophosphorylase (COG0157; EC 2.4.2.19): JFY71_RS01815 (WP_243662117.1, 120 aa), JFY71_RS01820 (WP_243661347.1, 150 aa), JFY71_RS03785 (WP_243661718.1, 128 aa), JFY71_RS03790 (WP_243661719.1, 168 aa)
- PncB, Nicotinate phosphoribosyltransferase (COG1488; EC 6.3.4.21): JFY71_RS08730 (WP_263457727.1, 481 aa)
- NadD, Nicotinate mononucleotide adenylyltransferase (COG1057; EC 2.7.7.18): JFY71_RS07505 (WP_243660191.1, 206 aa)
- PncC, Nicotinamide mononucleotide deamidase (COG1546; EC 3.5.1.42): JFY71_RS05745 (WP_243662088.1, 176 aa)
Not found in this genome: NadE (COG0171), NadR (COG1056), NadR3 (COG3172)
